Clusters of the STRING functional association network
Organism: Hyaloperonospora arabidopsidis Emoy2

Mixed, incl. Peptidase S28, and Peptidase M12A: M4B7B2_HYAAE, M4BAF6_HYAAE, M4BAY0_HYAAE, M4BBH8_HYAAE, M4BVI1_HYAAE
Peptidase M3A/M3B, and Peptidase M16, C-terminal: M4B643_HYAAE, M4B763_HYAAE, M4B7E5_HYAAE, M4B8P4_HYAAE, M4BF25_HYAAE, M4BNK8_HYAAE, M4BNK9_HYAAE, M4BQD6_HYAAE, M4C3C8_HYAAE, M4C3C9_HYAAE, M4C6V2_HYAAE
Peptidase M3A/M3B, and Peptidase M16, N-terminal: M4B643_HYAAE, M4BF25_HYAAE, M4BNK8_HYAAE, M4BNK9_HYAAE, M4C6V2_HYAAE
Mixed, incl. Necrosis inducing protein, and Pectin lyase fold: M4B2A9_HYAAE, M4B434_HYAAE, M4B6E3_HYAAE, M4B7E0_HYAAE, M4B7G3_HYAAE, M4B7X7_HYAAE, M4B8Y4_HYAAE, M4BA25_HYAAE, M4BAR0_HYAAE, M4BBW2_HYAAE, M4BCH4_HYAAE, M4BCI2_HYAAE, M4BFA8_HYAAE, M4BFJ6_HYAAE, M4BGG1_HYAAE, M4BGN3_HYAAE, M4BGN4_HYAAE, M4BGN7_HYAAE, M4BJP9_HYAAE, M4BKV0_HYAAE, M4BLT7_HYAAE, M4BM01_HYAAE, M4BM61_HYAAE, M4BND4_HYAAE, M4BND7_HYAAE, M4BNU0_HYAAE, M4BNU6_HYAAE, M4BPG7_HYAAE, M4BPS2_HYAAE, M4BQB0_HYAAE, M4BR07_HYAAE, M4BR95_HYAAE, M4BS04_HYAAE, M4BS52_HYAAE, M4BS89_HYAAE, M4BSE7_HYAAE, M4BU31_HYAAE, M4BUR4_HYAAE, M4BUR5_HYAAE, M4BVN9_HYAAE, M4BWJ2_HYAAE, M4BWX1_HYAAE, M4BX68_HYAAE, M4BXZ1_HYAAE, M4BZ32_HYAAE, M4BZ67_HYAAE, M4BZ70_HYAAE, M4BZA1_HYAAE, M4BZW5_HYAAE, M4BZW6_HYAAE, M4C115_HYAAE, M4C2J0_HYAAE, M4C5K1_HYAAE, M4C674_HYAAE, M4C6K4_HYAAE, M4C6P7_HYAAE, M4C6R7_HYAAE, M4C6V8_HYAAE
Necrosis inducing protein, and Pectin lyase fold: M4B2A9_HYAAE, M4B434_HYAAE, M4B7E0_HYAAE, M4B7G3_HYAAE, M4B8Y4_HYAAE, M4BAR0_HYAAE, M4BBW2_HYAAE, M4BCH4_HYAAE, M4BCI2_HYAAE, M4BFA8_HYAAE, M4BGG1_HYAAE, M4BGN3_HYAAE, M4BGN4_HYAAE, M4BGN7_HYAAE, M4BJP9_HYAAE, M4BKV0_HYAAE, M4BLT7_HYAAE, M4BM01_HYAAE, M4BM61_HYAAE, M4BND4_HYAAE, M4BND7_HYAAE, M4BNU0_HYAAE, M4BNU6_HYAAE, M4BPG7_HYAAE, M4BQB0_HYAAE, M4BR07_HYAAE, M4BR95_HYAAE, M4BS04_HYAAE, M4BS52_HYAAE, M4BS89_HYAAE, M4BSE7_HYAAE, M4BU31_HYAAE, M4BUR5_HYAAE, M4BWX1_HYAAE, M4BXZ1_HYAAE, M4BZ32_HYAAE, M4BZ67_HYAAE, M4BZ70_HYAAE, M4BZA1_HYAAE, M4BZW5_HYAAE, M4BZW6_HYAAE, M4C115_HYAAE, M4C2J0_HYAAE, M4C5K1_HYAAE, M4C674_HYAAE, M4C6K4_HYAAE, M4C6P7_HYAAE, M4C6V8_HYAAE
Necrosis inducing protein, and Pectin lyase fold: M4B2A9_HYAAE, M4B434_HYAAE, M4B7E0_HYAAE, M4B8Y4_HYAAE, M4BAR0_HYAAE, M4BBW2_HYAAE, M4BCH4_HYAAE, M4BFA8_HYAAE, M4BGG1_HYAAE, M4BGN3_HYAAE, M4BGN4_HYAAE, M4BGN7_HYAAE, M4BJP9_HYAAE, M4BKV0_HYAAE, M4BLT7_HYAAE, M4BM01_HYAAE, M4BM61_HYAAE, M4BND4_HYAAE, M4BND7_HYAAE, M4BNU0_HYAAE, M4BNU6_HYAAE, M4BPG7_HYAAE, M4BQB0_HYAAE, M4BR07_HYAAE, M4BR95_HYAAE, M4BS52_HYAAE, M4BS89_HYAAE, M4BSE7_HYAAE, M4BUR5_HYAAE, M4BWX1_HYAAE, M4BZ32_HYAAE, M4BZ67_HYAAE, M4BZ70_HYAAE, M4BZA1_HYAAE, M4BZW5_HYAAE, M4BZW6_HYAAE, M4C115_HYAAE, M4C2J0_HYAAE, M4C5K1_HYAAE, M4C674_HYAAE, M4C6K4_HYAAE, M4C6P7_HYAAE, M4C6V8_HYAAE
Pectin lyase fold, and Necrosis inducing protein: M4B2A9_HYAAE, M4B434_HYAAE, M4B7E0_HYAAE, M4B8Y4_HYAAE, M4BAR0_HYAAE, M4BBW2_HYAAE, M4BCH4_HYAAE, M4BFA8_HYAAE, M4BGG1_HYAAE, M4BGN4_HYAAE, M4BJP9_HYAAE, M4BM01_HYAAE, M4BND7_HYAAE, M4BQB0_HYAAE, M4BR07_HYAAE, M4BR95_HYAAE, M4BS52_HYAAE, M4BS89_HYAAE, M4BSE7_HYAAE, M4BUR5_HYAAE, M4BWX1_HYAAE, M4BZ32_HYAAE, M4BZ67_HYAAE, M4BZ70_HYAAE, M4BZA1_HYAAE, M4BZW5_HYAAE, M4BZW6_HYAAE, M4C115_HYAAE, M4C2J0_HYAAE, M4C5K1_HYAAE, M4C674_HYAAE, M4C6K4_HYAAE, M4C6P7_HYAAE
Mixed, incl. Pectate lyase, and Pectate lyase: M4B2A9_HYAAE, M4B434_HYAAE, M4B7E0_HYAAE, M4B8Y4_HYAAE, M4BBW2_HYAAE, M4BM01_HYAAE, M4BND7_HYAAE, M4BS52_HYAAE, M4BWX1_HYAAE, M4BZ32_HYAAE, M4BZ67_HYAAE, M4BZ70_HYAAE, M4BZA1_HYAAE, M4C115_HYAAE, M4C2J0_HYAAE, M4C674_HYAAE
Mixed, incl. Pectate lyase, and Amb_all: M4B434_HYAAE, M4BBW2_HYAAE, M4BM01_HYAAE, M4BS52_HYAAE, M4BWX1_HYAAE, M4BZ67_HYAAE, M4BZ70_HYAAE, M4BZA1_HYAAE, M4C2J0_HYAAE, M4C674_HYAAE
Mixed, incl. Amb_all, and Pectate lyase: M4BBW2_HYAAE, M4BS52_HYAAE, M4BWX1_HYAAE, M4BZA1_HYAAE, M4C674_HYAAE
Mixed, incl. Pectate lyase, and Pectate lyase: M4B2A9_HYAAE, M4B7E0_HYAAE, M4B8Y4_HYAAE, M4BND7_HYAAE, M4BZ32_HYAAE, M4C115_HYAAE
Pectin lyase fold, and Glycosyl hydrolase family 12: M4BAR0_HYAAE, M4BCH4_HYAAE, M4BGG1_HYAAE, M4BJP9_HYAAE, M4BQB0_HYAAE, M4BR95_HYAAE, M4BS89_HYAAE, M4BSE7_HYAAE, M4BZW5_HYAAE, M4BZW6_HYAAE, M4C5K1_HYAAE, M4C6K4_HYAAE
Parallel beta-helix repeat, and Pectinesterase: M4BCH4_HYAAE, M4BGG1_HYAAE, M4BQB0_HYAAE, M4BS89_HYAAE, M4BZW5_HYAAE, M4BZW6_HYAAE, M4C6K4_HYAAE
Necrosis inducing protein: M4BGN7_HYAAE, M4BKV0_HYAAE, M4BLT7_HYAAE, M4BM61_HYAAE, M4BND4_HYAAE, M4BNU0_HYAAE, M4BNU6_HYAAE
Mixed, incl. Glycosyl hydrolase family 10, and ROK family: M4B7G3_HYAAE, M4BCI2_HYAAE, M4BS04_HYAAE, M4BU31_HYAAE, M4BXZ1_HYAAE
TRP channels, and Antigen activates B Cell Receptor (BCR) leading to generation of second messengers: M4B6E3_HYAAE, M4B7X7_HYAAE, M4BA25_HYAAE, M4BFJ6_HYAAE, M4BPS2_HYAAE, M4BUR4_HYAAE, M4BVN9_HYAAE, M4BWJ2_HYAAE, M4BX68_HYAAE, M4C6R7_HYAAE
Cupin-like domain 8, and Saf4/Yju2 protein: M4B7X7_HYAAE, M4BPS2_HYAAE, M4BWJ2_HYAAE, M4BX68_HYAAE, M4C6R7_HYAAE
Antigen activates B Cell Receptor (BCR) leading to generation of second messengers, and TRP channels: M4B6E3_HYAAE, M4BA25_HYAAE, M4BFJ6_HYAAE, M4BUR4_HYAAE, M4BVN9_HYAAE
Mixed, incl. Insertion of tail-anchored proteins into the endoplasmic reticulum membrane, and Zinc finger, RING-type: M4B1B9_HYAAE, M4B1X1_HYAAE, M4B4P8_HYAAE, M4B685_HYAAE, M4B6Y8_HYAAE, M4B836_HYAAE, M4B8F6_HYAAE, M4BAJ7_HYAAE, M4BAY3_HYAAE, M4BAZ2_HYAAE, M4BB82_HYAAE, HaRxLL1, M4BCP7_HYAAE, M4BD02_HYAAE, M4BD25_HYAAE, M4BD36_HYAAE, M4BF24_HYAAE, M4BGK6_HYAAE, M4BGK7_HYAAE, M4BGR5_HYAAE, M4BHB3_HYAAE, M4BHB9_HYAAE, M4BI21_HYAAE, M4BJ05_HYAAE, M4BJB7_HYAAE, M4BJC9_HYAAE, M4BMJ0_HYAAE, M4BPD1_HYAAE, M4BQJ1_HYAAE, M4BQN4_HYAAE, M4BSY1_HYAAE, M4BU12_HYAAE, M4BVY8_HYAAE, M4BVY9_HYAAE, M4BXE8_HYAAE, M4BXJ5_HYAAE, M4BXL0_HYAAE, M4BXL1_HYAAE, M4BXP0_HYAAE, M4BYY8_HYAAE, M4BZ21_HYAAE, M4BZI5_HYAAE, M4BZT7_HYAAE, M4C0V4_HYAAE, M4C187_HYAAE, M4C189_HYAAE, M4C1X1_HYAAE, M4C2K7_HYAAE, M4C2K8_HYAAE, M4C426_HYAAE, M4C5S7_HYAAE, M4C5W9_HYAAE, M4C6B5_HYAAE, M4C6B6_HYAAE
Mixed, incl. Zinc finger, RING-type, and Peptidase S8/S53 domain superfamily: M4B4P8_HYAAE, M4B685_HYAAE, M4B6Y8_HYAAE, M4BAJ7_HYAAE, M4BAY3_HYAAE, M4BAZ2_HYAAE, M4BB82_HYAAE, HaRxLL1, M4BCP7_HYAAE, M4BD36_HYAAE, M4BF24_HYAAE, M4BGK6_HYAAE, M4BGK7_HYAAE, M4BGR5_HYAAE, M4BHB3_HYAAE, M4BHB9_HYAAE, M4BJ05_HYAAE, M4BJC9_HYAAE, M4BMJ0_HYAAE, M4BQJ1_HYAAE, M4BQN4_HYAAE, M4BSY1_HYAAE, M4BU12_HYAAE, M4BVY8_HYAAE, M4BVY9_HYAAE, M4BXL0_HYAAE, M4BXL1_HYAAE, M4BYY8_HYAAE, M4BZ21_HYAAE, M4BZI5_HYAAE, M4BZT7_HYAAE, M4C0V4_HYAAE, M4C187_HYAAE, M4C189_HYAAE, M4C1X1_HYAAE, M4C426_HYAAE, M4C5S7_HYAAE, M4C5W9_HYAAE
Zinc finger, RING-type, and Peptidase S8/S53 domain superfamily: M4B4P8_HYAAE, M4B6Y8_HYAAE, M4BAJ7_HYAAE, M4BAY3_HYAAE, M4BAZ2_HYAAE, M4BB82_HYAAE, HaRxLL1, M4BCP7_HYAAE, M4BF24_HYAAE, M4BGK6_HYAAE, M4BGK7_HYAAE, M4BGR5_HYAAE, M4BHB3_HYAAE, M4BHB9_HYAAE, M4BJ05_HYAAE, M4BJC9_HYAAE, M4BQJ1_HYAAE, M4BQN4_HYAAE, M4BSY1_HYAAE, M4BU12_HYAAE, M4BVY8_HYAAE, M4BVY9_HYAAE, M4BXL0_HYAAE, M4BXL1_HYAAE, M4BZ21_HYAAE, M4BZI5_HYAAE, M4BZT7_HYAAE, M4C0V4_HYAAE, M4C187_HYAAE, M4C1X1_HYAAE, M4C426_HYAAE, M4C5W9_HYAAE
Peptidase S8/S53 domain superfamily, and Zinc finger, RING-type: M4B4P8_HYAAE, M4B6Y8_HYAAE, M4BAY3_HYAAE, M4BAZ2_HYAAE, M4BB82_HYAAE, HaRxLL1, M4BCP7_HYAAE, M4BGK6_HYAAE, M4BGK7_HYAAE, M4BGR5_HYAAE, M4BHB3_HYAAE, M4BJ05_HYAAE, M4BJC9_HYAAE, M4BQN4_HYAAE, M4BU12_HYAAE, M4BVY8_HYAAE, M4BVY9_HYAAE, M4BXL0_HYAAE, M4BZ21_HYAAE, M4BZI5_HYAAE, M4BZT7_HYAAE, M4C0V4_HYAAE, M4C187_HYAAE, M4C1X1_HYAAE, M4C426_HYAAE, M4C5W9_HYAAE
Mixed, incl. Peptidase S8/S53 domain superfamily, and Patched family: M4B4P8_HYAAE, M4BAY3_HYAAE, M4BAZ2_HYAAE, M4BB82_HYAAE, HaRxLL1, M4BCP7_HYAAE, M4BGK6_HYAAE, M4BGK7_HYAAE, M4BGR5_HYAAE, M4BHB3_HYAAE, M4BJ05_HYAAE, M4BQN4_HYAAE, M4BVY8_HYAAE, M4BVY9_HYAAE, M4BZ21_HYAAE, M4BZI5_HYAAE, M4C0V4_HYAAE, M4C187_HYAAE, M4C1X1_HYAAE, M4C426_HYAAE, M4C5W9_HYAAE
Mixed, incl. Peptidase S8/S53 domain superfamily, and ATF6 (ATF6-alpha) activates chaperones: M4B4P8_HYAAE, M4BAY3_HYAAE, M4BAZ2_HYAAE, M4BB82_HYAAE, HaRxLL1, M4BCP7_HYAAE, M4BGK6_HYAAE, M4BGK7_HYAAE, M4BHB3_HYAAE, M4BJ05_HYAAE, M4BVY8_HYAAE, M4C0V4_HYAAE, M4C5W9_HYAAE
ATF6 (ATF6-alpha) activates chaperones, and Zinc finger, RING-type: M4B4P8_HYAAE, M4BB82_HYAAE, M4BGK6_HYAAE, M4BGK7_HYAAE, M4C5W9_HYAAE
Mixed, incl. HECT domain, and Intrinsic Pathway for Apoptosis: M4B7E2_HYAAE, M4B990_HYAAE, M4B991_HYAAE, M4BBP7_HYAAE, M4BC56_HYAAE, M4BD21_HYAAE, M4BGY8_HYAAE, M4BHZ8_HYAAE, M4BIE0_HYAAE, M4BJD1_HYAAE, M4BJD2_HYAAE, M4BJX3_HYAAE, M4BJX4_HYAAE, M4BMG5_HYAAE, M4BPG8_HYAAE, M4BS55_HYAAE, M4BS56_HYAAE, M4BU04_HYAAE, M4BUK3_HYAAE, M4BWB7_HYAAE, M4C0N3_HYAAE, M4C1D0_HYAAE, M4C263_HYAAE, M4C499_HYAAE, M4C5T7_HYAAE, M4C6D3_HYAAE, M4C6H0_HYAAE
Mixed, incl. HECT domain, and Intrinsic Pathway for Apoptosis: M4B7E2_HYAAE, M4B990_HYAAE, M4B991_HYAAE, M4BBP7_HYAAE, M4BC56_HYAAE, M4BD21_HYAAE, M4BGY8_HYAAE, M4BHZ8_HYAAE, M4BIE0_HYAAE, M4BJD1_HYAAE, M4BJD2_HYAAE, M4BJX3_HYAAE, M4BJX4_HYAAE, M4BMG5_HYAAE, M4BPG8_HYAAE, M4BU04_HYAAE, M4C1D0_HYAAE, M4C499_HYAAE, M4C5T7_HYAAE, M4C6D3_HYAAE, M4C6H0_HYAAE
ER membrane insertion complex, and Arsenical pump ATPase, ArsA/GET3: M4B1B9_HYAAE, M4B1X1_HYAAE, M4B836_HYAAE, M4B8F6_HYAAE, M4BD02_HYAAE, M4BXE8_HYAAE, M4BXJ5_HYAAE, M4C2K7_HYAAE, M4C2K8_HYAAE, M4C6B5_HYAAE, M4C6B6_HYAAE
ER membrane insertion complex, and Arsenical pump ATPase, ArsA/GET3: M4B1B9_HYAAE, M4B1X1_HYAAE, M4B8F6_HYAAE, M4C2K8_HYAAE, M4C6B5_HYAAE
Mixed, incl. Inflammasomes, and Intrinsic Pathway for Apoptosis: M4B990_HYAAE, M4BC56_HYAAE, M4BGY8_HYAAE, M4BIE0_HYAAE, M4BJD1_HYAAE, M4BJD2_HYAAE, M4BJX3_HYAAE, M4BJX4_HYAAE, M4BPG8_HYAAE, M4BU04_HYAAE, M4C1D0_HYAAE, M4C5T7_HYAAE, M4C6D3_HYAAE
Mixed, incl. Arrestin-like, C-terminal, and Intrinsic Pathway for Apoptosis: M4BGY8_HYAAE, M4BJD1_HYAAE, M4BJD2_HYAAE, M4BJX4_HYAAE, M4BU04_HYAAE, M4C1D0_HYAAE, M4C5T7_HYAAE, M4C6D3_HYAAE
Mixed, incl. EGF-like domain, and Transmembrane signaling receptor activity: M4B2G6_HYAAE, M4B7K9_HYAAE, M4B9B8_HYAAE, M4BLF5_HYAAE, M4BMY2_HYAAE, M4BN62_HYAAE, M4BN63_HYAAE, M4BP32_HYAAE, M4BP67_HYAAE, M4BSH2_HYAAE, M4BVA2_HYAAE, M4BXV8_HYAAE, M4BYL9_HYAAE, M4BYM0_HYAAE, M4C1D5_HYAAE, M4C4V8_HYAAE
Mixed, incl. Extracellular matrix, and Transmembrane receptor protein kinase activity: M4B2G6_HYAAE, M4B9B8_HYAAE, M4BLF5_HYAAE, M4BVA2_HYAAE, M4BXV8_HYAAE, M4C1D5_HYAAE, M4C4V8_HYAAE
CD36 family, and Tetraspanin/Peripherin: M4B7K9_HYAAE, M4BN62_HYAAE, M4BN63_HYAAE, M4BP67_HYAAE, M4BYL9_HYAAE, M4BYM0_HYAAE
Mixed, incl. Nucleoside transport, and Myosin binding: M4BAF0_HYAAE, M4BB18_HYAAE, M4BCE5_HYAAE, M4BFT6_HYAAE, M4BFT7_HYAAE, M4BP73_HYAAE, M4BP74_HYAAE, M4BYM8_HYAAE, M4BYM9_HYAAE, M4BYN0_HYAAE, M4BYY1_HYAAE, M4C157_HYAAE, M4C186_HYAAE, M4C709_HYAAE
Myosin binding, and Protein patched/dispatched: M4BFT6_HYAAE, M4BFT7_HYAAE, M4BYM8_HYAAE, M4BYM9_HYAAE, M4BYN0_HYAAE, M4C157_HYAAE, M4C186_HYAAE
Nucleoside transport, and Niemann-Pick C1 N terminus: M4BAF0_HYAAE, M4BB18_HYAAE, M4BCE5_HYAAE, M4BP73_HYAAE, M4BP74_HYAAE, M4BYY1_HYAAE, M4C709_HYAAE
Amino acids regulate mTORC1, and Protein export: M4B2S5_HYAAE, M4B2Y5_HYAAE, M4B5E0_HYAAE, M4B5E1_HYAAE, M4B659_HYAAE, M4B6N0_HYAAE, M4B6N2_HYAAE, M4B8G5_HYAAE, M4B8H2_HYAAE, M4B8H4_HYAAE, M4B8X1_HYAAE, M4B9E7_HYAAE, M4BD15_HYAAE, M4BF91_HYAAE, M4BF92_HYAAE, M4BGE8_HYAAE, M4BGI4_HYAAE, M4BHP1_HYAAE, M4BIF9_HYAAE, M4BIW4_HYAAE, M4BL06_HYAAE, M4BL07_HYAAE, M4BSL7_HYAAE, M4BTZ0_HYAAE, M4BYH1_HYAAE, M4BYI6_HYAAE, M4BYK1_HYAAE, M4BYV4_HYAAE, M4BYV5_HYAAE, M4C0W4_HYAAE, M4C110_HYAAE, M4C1L1_HYAAE, M4C1L3_HYAAE, M4C203_HYAAE, M4C3C2_HYAAE, M4C470_HYAAE
Amino acids regulate mTORC1, and Peptidase S26: M4B659_HYAAE, M4B8G5_HYAAE, M4B8H2_HYAAE, M4B8H4_HYAAE, M4BF91_HYAAE, M4BF92_HYAAE, M4BGE8_HYAAE, M4BIF9_HYAAE, M4BL06_HYAAE, M4BL07_HYAAE, M4BSL7_HYAAE, M4BTZ0_HYAAE, M4BYH1_HYAAE, M4BYI6_HYAAE, M4BYK1_HYAAE, M4BYV4_HYAAE, M4BYV5_HYAAE, M4C110_HYAAE, M4C1L1_HYAAE, M4C1L3_HYAAE, M4C3C2_HYAAE, M4C470_HYAAE
Regulation of TOR signaling, and Vacuolar membrane-associated protein Iml1: M4B659_HYAAE, M4BF91_HYAAE, M4BF92_HYAAE, M4BGE8_HYAAE, M4BIF9_HYAAE, M4BL06_HYAAE, M4BL07_HYAAE, M4BSL7_HYAAE, M4BTZ0_HYAAE, M4BYH1_HYAAE, M4BYI6_HYAAE, M4C110_HYAAE
